MapMan bin: Amino acid metabolism > biosynthesis > shikimate family > shikimate pathway > shikimate kinase
Species: Oryza brachyantha
Database: MapMan bin assignment (PLAZA 5.0)
Identifier: 4.1.5.1.4
Parent bin: Amino acid metabolism > biosynthesis > shikimate family > shikimate pathway

Genes assigned to this bin (4):
LOC102703068 LOC102702089 OB02G39510 OB06G17620
